A KEGG organism pathway
Organism: Mesocricetus auratus (golden hamster) (Eukaryotes > Animals > Mammals > Rodents)
The steps and any description are KEGG's general ones. This genome's genes are matched to them by orthology.

[Interactions and regulation (reference wiring, genes placed by orthology)]
- Ethanol inhibits Grin1 group (Grin1, Grin2a, Grin2b, Grin2c, Grin2d, Grin3a, Grin3b).
- Hdac1 group (Hdac1, Hdac2, Hdac3, Hdac4, Hdac5, Hdac6, Hdac7, Hdac8, Hdac9, Hdac10, Hdac11, 121139983 [HDAC1_2]) binds the complex of 101823521 [H2A] group (101823521 [H2A], 101824849 [H2A], 101826184 [H2A], 101828968 [H2A], 101829328 [H2A], 101833610 [H2A], 101837114 [H2A], 101838880 [H2A], 101840156 [H2A], 101840911 [H2A], 101841148 [H2A], 101841418 [H2A], 101843827 [H2A], 101843996 [H2A], 101844064 [H2A], 106021980 [H2A], 106022112 [H2A], 110340248 [H2A], 110343560 [H2A], 121138008 [H2A], 121140055 [H2A], 121142393 [H2A], 121142394 [H2A], 121143551 [H2A], 121143553 [H2A], 121143554 [H2A], 121143555 [H2A], 121143556 [H2A], 121143557 [H2A], 121143558 [H2A], 121144010 [H2A]) + 101823784 [H2B] group (101823784 [H2B], 101827298 [H2B], 101829234 [H2B], 101829502 [H2B], 101830217 [H2B], 101830251 [H2B], 101839356 [H2B], 101839521 [H2B], 101840877 [H2B], 101841682 [H2B], 101843256 [H2B], 101843803 [H2B], 101844254 [H2B], 106020811 [H2B], 121143552 [H2B], 121143559 [H2B], 121143560 [H2B], 121143561 [H2B], 121143562 [H2B], 121143563 [H2B], 121143564 [H2B]).
- Hat1 binds the complex of 101826238 [H4] group (101826238 [H4], 101830493 [H4], 106022595 [H4], 121143567 [H4]) + H3-4 group (H3-4, 101825376 [H3], 101827561 [H3], 101827820 [H3], 101828345 [H3], 101833432 [H3], 101840088 [H3], 101843077 [H3], 110340207 [H3], 110340246 [H3], 110340247 [H3], 121139766 [H3], 121139772 [H3], 121139838 [H3], 121139986 [H3], 121139998 [H3], 121142140 [H3]).
- Dopamine activates Drd2 and Drd1.
- Drd2 activates Gnai1 group (Gnai1, Gnai3, Gnai2, Gnao1, Gnb1, Gnb2, Gnb3, Gnb4, Gnb5, Gng2, Gng3, Gng4, Gng5, Gng7, Gng8, Gng10, Gng11, Gng14, Gng12, Gng13, Gngt1, Gngt2, 121133917 [GNG10], 121135971 [GNG10], 121143991 [GNG10]).
- Gnai1 group activates Adcy5.
- Adcy5 activates 3',5'-Cyclic AMP.
- 3',5'-Cyclic AMP activates Prkaca/Prkacb.
- Prkaca/Prkacb activates Creb1 group (Creb1, Atf2, Atf4, Creb3l3, Creb3l4, Creb3, Creb3l1, Creb3l2, Creb5, Atf6b) by phosphorylation.
- Creb1 group induces expression of Crh, Npy and Bdnf.
- Bdnf activates Ntrk2.
- Drd1 activates Gnas/101834284 [GNAS].
- Gnas/101834284 [GNAS] activates Adcy5.
- Ethanol inhibits Slc29a1/Slc29a2/Slc29a3.
- Adenosine activates Adora2a/Adora2b.
- Adora2a/Adora2b activates Gnas/101834284 [GNAS].
- Sos2/Sos1 activates Hras group (Hras, Kras, Nras, 121137054 [NRAS]).
- Hras group activates Araf/Braf/Raf1.
- Araf/Braf/Raf1 activates Map2k1 by phosphorylation.
- Map2k1 activates Mapk1/Mapk3 by phosphorylation.
- Mapk1/Mapk3 indirectly induces expression of Pdyn.
- Calm3 group (Calm3, Calm1, Calm2, Calml4, Calml6, 101825969 [CALM], 101833206 [CALM], 101840179 [CALM], 101840457 [CALM], 121136988 [CALM]) activates Camkk1/Camkk2 and Hras group.
- Mapk1/Mapk3 indirectly activates Creb1 group.
- Creb1 group induces expression of Fosb.
- Camkk1/Camkk2 activates Camk4.
- Camk4 activates Creb1 group by phosphorylation.
- Pkia/121137529 [PKIA] inhibits Prkaca/Prkacb.
- Prkaca/Prkacb activates Ppp1r1b and Grin1 group by phosphorylation.
- Ppp1r1b inhibits Ppp1cb/Ppp1ca/Ppp1cc.
- Ppp1cb/Ppp1ca/Ppp1cc inhibits Grin1 group by dephosphorylation.

[Genes]
- Maob (101825598): amine oxidase [flavin-containing] B isoform X1 [K00274; EC 1.4.3.4]
- Maoa (101825859): amine oxidase [flavin-containing] A isoform X1 [K00274; EC 1.4.3.4]
- Th (101823328): tyrosine 3-monooxygenase [K00501; EC 1.14.16.2]
- Camkk1 (101833917): LOW QUALITY PROTEIN: calcium/calmodulin-dependent protein kinase kinase 1 [K00908; EC 2.7.11.17]
- Ddc (101843896): aromatic-L-amino-acid decarboxylase isoform X2 [K01593; EC 4.1.1.28, 4.1.1.105]
- Calm3 (101823161): calmodulin-3 [K02183]
- 101825969: calmodulin-1-like [K02183]
- Calm1 (101828975): calmodulin-1 [K02183]
- Calm2 (101832379): calmodulin-2 [K02183]
- 101833206: calmodulin-A-like [K02183]
- Calml4 (101834468): calmodulin-like protein 4 [K02183]
- 101840179: calmodulin-like protein 3 [K02183]
- 101840457: calmodulin-4 [K02183]
- Calml6 (121135759): calmodulin-like protein 6 [K02183]
- 121136988: calmodulin-alpha-like [K02183]
- Hras (101838968): GTPase HRas isoform X1 [K02833]
- Sos2 (101840462): LOW QUALITY PROTEIN: son of sevenless homolog 2 [K03099]
- Sos1 (101842876): son of sevenless homolog 1 [K03099]
- Drd1 (101843956): D(1A) dopamine receptor [K04144]
- Drd2 (101823722): D(2) dopamine receptor [K04145]
- Adora2a (101824159): adenosine receptor A2a [K04266]
- Adora2b (101832697): adenosine receptor A2b [K04267]
- Prkaca (101840885): cAMP-dependent protein kinase catalytic subunit alpha isoform X1 [K04345; EC 2.7.11.11]
- Prkacb (101841299): cAMP-dependent protein kinase catalytic subunit beta isoform X1 [K04345; EC 2.7.11.11]
- Gng14 (101837924): putative guanine nucleotide-binding protein G(I)/G(S)/G(O) subunit gamma-14 [K04347]
- Gng12 (101844364): guanine nucleotide-binding protein G(I)/G(S)/G(O) subunit gamma-12 [K04347]
- Bdnf (101837384): LOW QUALITY PROTEIN: brain-derived neurotrophic factor [K04355]
- Ntrk2 (101839587): BDNF/NT-3 growth factors receptor isoform X1 [K04360; EC 2.7.10.1]
- Grb2 (101842418): growth factor receptor-bound protein 2 [K04364]
- Braf (101823512): serine/threonine-protein kinase B-raf isoform X1 [K04365; EC 2.7.11.1]
- Raf1 (101843997): RAF proto-oncogene serine/threonine-protein kinase isoform X2 [K04366; EC 2.7.11.1]
- Map2k1 (101831139): dual specificity mitogen-activated protein kinase kinase 1 isoform X1 [K04368; EC 2.7.12.2]
- Mapk1 (101825943): mitogen-activated protein kinase 1 [K04371; EC 2.7.11.24]
- Mapk3 (101841668): LOW QUALITY PROTEIN: mitogen-activated protein kinase 3 [K04371; EC 2.7.11.24]
- Atf4 (101834246): cyclic AMP-dependent transcription factor ATF-4 [K04374]
- Atf2 (101836768): cyclic AMP-dependent transcription factor ATF-2 isoform X1 [K04450]
- Gnao1 (101830536): guanine nucleotide-binding protein G(o) subunit alpha isoform X2 [K04534]
- Gnb1 (101843384): guanine nucleotide-binding protein G(I)/G(S)/G(T) subunit beta-1 [K04536]
- Gnb2 (101832216): guanine nucleotide-binding protein G(I)/G(S)/G(T) subunit beta-2 [K04537]
- Gnb4 (101842944): guanine nucleotide-binding protein subunit beta-4 [K04538]
- Gnb5 (101839471): guanine nucleotide-binding protein subunit beta-5 [K04539]
- Gng3 (101825356): guanine nucleotide-binding protein G(I)/G(S)/G(O) subunit gamma-3 [K04540]
- Gng4 (101830234): guanine nucleotide-binding protein G(I)/G(S)/G(O) subunit gamma-4 [K04541]
- Gng5 (106022105): guanine nucleotide-binding protein G(I)/G(S)/G(O) subunit gamma-5 [K04542]
- Gng7 (101824998): guanine nucleotide-binding protein G(I)/G(S)/G(O) subunit gamma-7 [K04543]
- Gng8 (101837670): guanine nucleotide-binding protein G(I)/G(S)/G(O) subunit gamma-8 [K04544]
- Gng10 (101844067): guanine nucleotide-binding protein G(I)/G(S)/G(O) subunit gamma-10 [K04545]
- 121133917: guanine nucleotide-binding protein G(I)/G(S)/G(O) subunit gamma-10 [K04545]
- 121135971: guanine nucleotide-binding protein G(I)/G(S)/G(O) subunit gamma-10 [K04545]
- 121143991: guanine nucleotide-binding protein G(I)/G(S)/G(O) subunit gamma-10 [K04545]
- Gng11 (101825958): guanine nucleotide-binding protein G(I)/G(S)/G(O) subunit gamma-11 [K04546]
- Gng13 (101841484): guanine nucleotide-binding protein G(I)/G(S)/G(O) subunit gamma-13 [K04547]
- Gngt1 (101825697): guanine nucleotide-binding protein G(T) subunit gamma-T1 [K04548]
- Gngt2 (101827062): guanine nucleotide-binding protein G(I)/G(S)/G(O) subunit gamma-T2 [K04549]
- Gnai1 (101828746): guanine nucleotide-binding protein G(i) subunit alpha-1 [K04630]
- Gnai3 (101831676): guanine nucleotide-binding protein G(i) subunit alpha-3 [K04630]
- Gnai2 (101832028): guanine nucleotide-binding protein G(i) subunit alpha-2 [K04630]
- 101834284: neuroendocrine secretory protein 55 [K04632]
- Gnas (101834728): guanine nucleotide-binding protein G(s) subunit alpha [K04632]
- Slc6a3 (110343686): sodium-dependent dopamine transporter isoform X1 [K05036]
- Grin1 (101827090): glutamate receptor ionotropic, NMDA 1 isoform X1 [K05208]
- Grin2a (101824116): glutamate receptor ionotropic, NMDA 2A [K05209]
- Grin2b (101824692): glutamate receptor ionotropic, NMDA 2B [K05210]
- Grin2c (101826172): LOW QUALITY PROTEIN: glutamate receptor ionotropic, NMDA 2C [K05211]
- Grin2d (101822703): glutamate receptor ionotropic, NMDA 2D [K05212]
- Grin3a (101834481): glutamate receptor ionotropic, NMDA 3A [K05213]
- Grin3b (101838616): glutamate receptor ionotropic, NMDA 3B [K05214]
- Npy (101841245): pro-neuropeptide Y [K05232]
- Crh (101827824): corticoliberin [K05256]
- Camk4 (101841141): calcium/calmodulin-dependent protein kinase type IV isoform X2 [K05869; EC 2.7.11.17]
- Creb1 (101838929): cyclic AMP-responsive element-binding protein 1 [K05870]
- Hdac1 (101822951): histone deacetylase 1 [K06067; EC 3.5.1.98]
- Hdac2 (101836614): histone deacetylase 2 [K06067; EC 3.5.1.98]
- 121139983: histone deacetylase 1-like [K06067; EC 3.5.1.98]
- Ppp1cb (101825320): serine/threonine-protein phosphatase PP1-beta catalytic subunit [K06269; EC 3.1.3.16]
- Ppp1ca (101827540): serine/threonine-protein phosphatase PP1-alpha catalytic subunit [K06269; EC 3.1.3.16]
- Ppp1cc (101843083): serine/threonine-protein phosphatase PP1-gamma catalytic subunit [K06269; EC 3.1.3.16]
- Shc1 (101841290): SHC-transforming protein 1 isoform X1 [K06279]
- Camkk2 (101830359): calcium/calmodulin-dependent protein kinase kinase 2 isoform X1 [K07359; EC 2.7.11.17]
- Gnb3 (101842314): guanine nucleotide-binding protein G(I)/G(S)/G(T) subunit beta-3 isoform X1 [K07825]
- Gng2 (101837281): guanine nucleotide-binding protein G(I)/G(S)/G(O) subunit gamma-2 isoform X2 [K07826]
- Kras (101835944): GTPase KRas isoform X1 [K07827]
- Nras (101841999): GTPase NRas isoform X1 [K07828]
- 121137054: GTPase NRas-like [K07828]
- Adcy5 (101827234): adenylate cyclase type 5 [K08045; EC 4.6.1.1]
- Slc18a2 (101836848): synaptic vesicular amine transporter isoform X1 [K08155]
- Slc18a1 (101842431): chromaffin granule amine transporter [K08155]
- Araf (101826679): serine/threonine-protein kinase A-Raf isoform X2 [K08845; EC 2.7.11.1]
- Fosb (101835382): LOW QUALITY PROTEIN: protein fosB [K09029]
- Creb5 (101844837): cyclic AMP-responsive element-binding protein 5 isoform X2 [K09047]
- Creb3l3 (101823321): cyclic AMP-responsive element-binding protein 3-like protein 3 isoform X2 [K09048]
- Creb3l4 (101826865): cyclic AMP-responsive element-binding protein 3-like protein 4 isoform X1 [K09048]
- Creb3 (101834652): cyclic AMP-responsive element-binding protein 3 isoform X1 [K09048]
- Creb3l1 (101837749): cyclic AMP-responsive element-binding protein 3-like protein 1 [K09048]
- Creb3l2 (101844692): cyclic AMP-responsive element-binding protein 3-like protein 2 isoform X2 [K09048]
- Atf6b (101831726): cyclic AMP-dependent transcription factor ATF-6 beta isoform X1 [K09049]
- 101823521: histone H2A type 4 [K11251]
- 101824849: histone H2A type 1-H-like [K11251]
- 101826184: histone H2A.J [K11251]
- 101828968: histone H2A type 3 [K11251]
- 101829328: histone H2AX [K11251]
- 101833610: core histone macro-H2A.1 isoform X1 [K11251]
- 101837114: histone H2A.V isoform X1 [K11251]
- 101838880: histone H2A-Bbd type 1-like [K11251]
- 101840156: histone H2A type 1-E [K11251]
- 101840911: core histone macro-H2A.2 [K11251]
- 101841148: histone H2A type 1-E [K11251]
- 101841418: histone H2A type 1-E [K11251]
- 101843827: histone H2A-Bbd type 1-like [K11251]
- 101843996: histone H2A type 1-E [K11251]
- 101844064: histone H2A type 2-C [K11251]
- 106021980: histone H2A-Bbd type 1-like [K11251]
- 106022112: histone H2A.Z [K11251]
- 110340248: histone H2A type 1-E [K11251]
- 110343560: histone H2A type 2-B [K11251]
- 121138008: histone H2A-Bbd type 2/3-like [K11251]
- 121140055: histone H2A-Bbd type 2/3-like [K11251]
- 121142393: histone H2A type 2-A [K11251]
- 121142394: histone H2A type 2-A [K11251]
- 121143551: histone H2A type 1-H [K11251]
- 121143553: histone H2A type 1-B [K11251]
- 121143554: histone H2A type 1-B [K11251]
- 121143555: histone H2A type 1-B [K11251]
- 121143556: histone H2A type 1-B [K11251]
- 121143557: histone H2A type 1-B [K11251]
- 121143558: histone H2A type 1-E [K11251]
- 121144010: histone H2A.Z-like [K11251]
- 101823784: histone H2B type 1-A [K11252]
- 101827298: histone H2B type 1-B [K11252]
- 101829234: histone H2B type 3-B [K11252]
- 101829502: histone H2B type 3-A [K11252]
- 101830217: histone H2B type 1-C/E/F/G/I [K11252]
- 101830251: histone H2B [K11252]
- 101839356: histone H2B type 1-K [K11252]
- 101839521: histone H2B subacrosomal variant-like [K11252]
- 101840877: histone H2B type 1-C/E/F/G/I [K11252]
- 101841682: histone H2B type 1-C/E/F/G/I [K11252]
- 101843256: histone H2B type 2-F [K11252]
- 101843803: histone H2B type 1-C/E/F/G/I [K11252]
- 101844254: histone H2B type 1-C/E/F/G/I [K11252]
- 106020811: histone H2B type 1-C/E/F/G/I [K11252]
- 121143552: histone H2B type 1-M-like [K11252]
- 121143559: histone H2B type 1-C/E/F/G/I [K11252]
- 121143560: histone H2B type 1-H [K11252]
- 121143561: histone H2B type 1-C/E/F/G/I-like [K11252]
- 121143562: histone H2B type 1-H [K11252]
- 121143563: histone H2B type 1-C/E/F/G/I-like [K11252]
- 121143564: histone H2B type 1-C/E/F/G/I-like [K11252]
- 101825376: histone H3 [K11253]
- 101827561: histone H3 [K11253]
- 101827820: histone H3.1 [K11253]
- 101828345: histone H3 [K11253]
- H3-4 (101828432): histone H3.1 [K11253]
- 101833432: histone H3.3A [K11253]
- 101840088: histone H3.3A [K11253]
- 101843077: histone H3.3A-like [K11253]
- 110340207: uncharacterized protein LOC110340207 [K11253]
- 110340246: histone H3.1 [K11253]
- 110340247: histone H3 [K11253]
- 121139766: histone H3-like [K11253]
- 121139772: histone H3-like centromeric protein CSE4 [K11253]
- 121139838: histone H3-like [K11253]
- 121139986: histone H3-like [K11253]
- 121139998: histone H3-like [K11253]
- 121142140: uncharacterized protein LOC121142140 [K11253]
- 101826238: histone H4 [K11254]
- 101830493: histone H4 [K11254]
- 106022595: histone H4 [K11254]
- 121143567: histone H4 [K11254]
- Hat1 (101840767): histone acetyltransferase type B catalytic subunit isoform X1 [K11303; EC 2.3.1.48]
- Hdac3 (101828093): histone deacetylase 3 [K11404; EC 3.5.1.98]
- Hdac8 (101830465): histone deacetylase 8 isoform X2 [K11405; EC 3.5.1.98]
- Hdac4 (101832824): histone deacetylase 4 isoform X1 [K11406; EC 3.5.1.98]
- Hdac5 (101838211): LOW QUALITY PROTEIN: histone deacetylase 5 [K11406; EC 3.5.1.98]
- Hdac6 (101837825): histone deacetylase 6 isoform X3 [K11407; EC 3.5.1.98]
- Hdac7 (101829146): histone deacetylase 7 isoform X5 [K11408; EC 3.5.1.98]
- Hdac9 (101829811): histone deacetylase 9 isoform X10 [K11409; EC 3.5.1.98]
- Hdac11 (101837863): histone deacetylase 11 [K11418; EC 3.5.1.98]
- Slc29a1 (101839025): equilibrative nucleoside transporter 1 isoform X1 [K15014]
- Slc29a2 (101840319): equilibrative nucleoside transporter 2 isoform X1 [K15014]
- Slc29a3 (101841537): equilibrative nucleoside transporter 3 isoform X2 [K15014]
- Ppp1r1b (101841550): protein phosphatase 1 regulatory subunit 1B [K15494]
- Pdyn (101839546): proenkephalin-B [K15840]
- Pkia (101837925): cAMP-dependent protein kinase inhibitor alpha [K15985]
- 121137529: cAMP-dependent protein kinase inhibitor alpha [K15985]
- Shc2 (101843435): SHC-transforming protein 2 [K17447]
- Shc3 (101832424): SHC-transforming protein 3 [K17448]
- Shc4 (101841602): SHC-transforming protein 4 [K17449]
- Hdac10 (101826338): polyamine deacetylase HDAC10 isoform X1 [K18671; EC 3.5.1.98]

The pathway described above: Alcoholism - Mesocricetus auratus (golden hamster)
KEGG pathway maua05034
Class: Human Diseases > Substance dependence
